Organism: Triticum turgidum
Source: MapMan bin assignment (PLAZA 5.0)

Genes assigned to this bin (14):
TRITD3Av1G269120, TRITD3Bv1G263440, TRITD1Av1G201460, TRITD4Av1G051470, TRITD3Bv1G263530, TRITD3Bv1G263560, TRITD3Bv1G262890, TRITD1Bv1G192610, TRITD4Av1G051430, TRITD3Bv1G167520, TRITD3Av1G269160, TRITD3Bv1G263730, TRITD4Bv1G125950, TRITD3Av1G185330

MapMan bin: Multi-process regulation > SnRK1-kinase regulatory system > SnRK1 protein kinase complex > catalytic subunit alpha
Identifier: 27.3.1.1
Parent bin: Multi-process regulation > SnRK1-kinase regulatory system > SnRK1 protein kinase complex
